Central Metabolism in Haematomicrobium sanguinis DSM 21259
Subsystem of EMBL GEMs Haematomicrobium sanguinis DSM 21259, a genome-scale metabolic model of Haematomicrobium sanguinis DSM 21259. It holds 3 reactions and 6 genes.
The model file names no subsystems; reactions are grouped by the subsystem or pathway that their identifiers have in BiGG, VMH, KEGG or MetaCyc, so a group may be only a fragment of its pathway.

- FAD + Glycerol 3-phosphate => Dihydroxyacetone phosphate + FADH2 in the cytosol. Glycerol-3-phosphate dehydrogenase (FAD) (EC 1.1.99.5), encoded by WP_084157302.1.
- Myo-Inositol + NAD+ => H+ + NADH + 2-Inosose in the cytosol. Inositol 2-dehydrogenase (EC 1.1.1.18), encoded by WP_026529961.1 or WP_026530256.1 or WP_035744405.1.
- Acetoacetate + Succinyl-CoA => Acetoacetyl-CoA + Succinate in the cytosol. 3-oxoacid CoA-transferase (Succinyl-CoA: acetoacetate) (EC 2.8.3.5), encoded by WP_026530515.1 and WP_026530516.1.